Polyketide sugar unit biosynthesis - Aquirufa antheringensis
KEGG pathway aanh00523
Organism: Aquirufa antheringensis (Prokaryotes > Bacteria > Bacteroidota > Aquirufa)
Projected from a reference pathway through KEGG orthologs, so not all of it need apply to this organism.
Class: Metabolism > Metabolism of terpenoids and polyketides

dTDP-L-Rha biosynthesis, Glc-1P => dTDP-L-Rha (module M00793, complete in this genome):
1) D-Glucose 1-phosphate => dTDP-glucose. dTTP + D-Glucose 1-phosphate <=> Diphosphate + dTDP-glucose (R02328, EC 2.7.7.24). Catalysed by glucose-1-phosphate thymidylyltransferase: rfbA (G9X63_09385), G9X63_08035.
2) dTDP-glucose => dTDP-4-oxo-6-deoxy-D-glucose. dTDP-glucose <=> dTDP-4-oxo-6-deoxy-D-glucose + H2O (R06513, EC 4.2.1.46). Catalysed by dTDP-glucose 4,6-dehydratase: G9X63_09090, rfbB (G9X63_09390).
3) dTDP-4-oxo-6-deoxy-D-glucose <=> dTDP-4-dehydro-beta-L-rhamnose (R06514, EC 5.1.3.13). Catalysed by dTDP-4-dehydrorhamnose 3,5-epimerase: rfbC (G9X63_09325).
4) dTDP-4-dehydro-beta-L-rhamnose => dTDP-L-rhamnose. dTDP-L-rhamnose + NADP+ <=> dTDP-4-dehydro-beta-L-rhamnose + NADPH + H+ (R02777, EC 1.1.1.133). Catalysed by dTDP-4-dehydrorhamnose reductase: G9X63_07790.

Compounds on the reference map, across all species:
D-Glucose 1-phosphate; dTDP-4-dehydro-beta-L-rhamnose; dTDP-glucose; dTDP-6-deoxy-beta-L-talose; dTDP-L-rhamnose; dTDP-4-amino-4,6-dideoxy-D-glucose; dTDP-D-glucuronate; dTDP-3,4-dioxo-2,6-dideoxy-D-glucose; dTDP-D-fucose; dTDP-4-dimethylamino-4,6-dideoxy-5-C-methyl-D-allose; dTDP-4-oxo-5-C-methyl-L-rhamnose; dTDP-4-amino-4,6-dideoxy-5-C-methyl-D-allose; dTDP-4-oxo-6-deoxy-D-glucose; dTDP-3-oxo-6-deoxy-D-glucose; dTDP-3-oxo-4,6-dideoxy-D-glucose; dTDP-3-amino-3,4,6-trideoxy-D-glucose; dTDP-D-desosamine; dTDP-6-deoxy-D-allose; dTDP-3-methyl-4-oxo-2,6-dideoxy-L-allose; dTDP-L-mycarose; Maltol; dTDP-L-megosamine; dTDP-L-olivose; dTDP-L-oleandrose; dTDP-4-oxo-2,6-dideoxy-D-glucose; dTDP-3-amino-3,6-dideoxy-D-glucose; dTDP-4-oxo-6-deoxy-D-allose; dTDP-4-oxo-2,6-dideoxy-L-mannose; dTDP-4-oxo-2,6-dideoxy-D-allose; dTDP-D-mycaminose; dTDP-3-amino-2,3,6-trideoxy-4-keto-D-glucose; dTDP-5-dimethyl-L-lyxose; dTDP-3-oxo-2,6-dideoxy-D-glucose; dTDP-2,6-dideoxy-D-kanosamine; dTDP-D-angolosamine; dTDP-4-oxo-2,3,6-trideoxy-D-glucose; dTDP-4-amino-2,3,4,6-tetradeoxy-D-glucose; dTDP-D-forosamine; dTDP-3-methyl-4-oxo-2,6-dideoxy-D-glucose; dTDP-3-amino-3,6-dideoxy-alpha-D-galactopyranose; dTDP-3-dimethylamino-3,6-dideoxy-alpha-D-galactopyranose; dTDP-3-dehydro-6-deoxy-alpha-D-galactopyranose; dTDP-3-acetamido-3,6-dideoxy-alpha-D-galactopyranose; dTDP-alpha-D-fucofuranose; dTDP-3-O-methyl-4-oxo-2,6-dideoxy-L-mannose; dTDP-3-N,N-dimethylamino-2,3,6-trideoxy-4-keto-D-glucose; dTDP-3-N,N-dimethylamino-4-oxo-2,3,6-trideoxy-L-allose; dTDP-4-hydroxyamino-4,6-dideoxy-alpha-D-glucose; dTDP-4-deoxy-4-thio-alpha-D-digitoxose; dTDP-3-O-methyl-beta-L-rhamnose; dTDP-4-oxo-alpha-D-xylose; dTDP-4-oxo-2-deoxy-alpha-D-pentos-2-ene; dTDP-4-oxo-2-deoxy-beta-L-xylose; dTDP-4-amino-2,4-dideoxy-beta-L-xylose; dTDP-4-methylamino-2,4-dideoxy-beta-L-xylose; dTDP-4-ethylamino-3-O-methyl-2,4-dideoxy-L-threo-pentopyranose; dTDP-3-methyl-4-oxo-alpha-D-ribopyranose; dTDP-madurosamine

Modules complete in this genome:
* dTDP-L-Rha biosynthesis, Glc-1P => dTDP-L-Rha (M00793)

Related pathways:
* Novobiocin biosynthesis; Amino sugar and nucleotide sugar metabolism; Streptomycin biosynthesis
